Pathway: Pentose and glucuronate interconversions - Falsihalocynthiibacter arcticus
KEGG pathway hat00040
Organism: Falsihalocynthiibacter arcticus (Prokaryotes > Bacteria > Alphaproteobacteria > Falsihalocynthiibacter)
Derived from the reference map by orthology, which does not show that the pathway is active here.
Only part of this genome's gene assignments is listed here.
Class: Metabolism > Carbohydrate metabolism

Reactions:
  D-Glucose 1-phosphate => UDP-glucose. UTP + D-Glucose 1-phosphate <=> Diphosphate + UDP-glucose (R00289, EC 2.7.7.9). Catalysed by UTP--glucose-1-phosphate uridylyltransferase: RC74_06140.
  D-Glucuronate <=> D-Fructuronate (R01482, EC 5.3.1.12). Catalysed by glucuronate isomerase: RC74_20295.
  D-Galacturonate <=> D-Tagaturonate (R01983, EC 5.3.1.12). Catalysed by glucuronate isomerase: RC74_20295.
  D-Altronate => 2-Dehydro-3-deoxy-D-gluconate. D-Altronate <=> 2-Dehydro-3-deoxy-D-gluconate + H2O (R01540, EC 4.2.1.7). Catalysed by altronate dehydratase large subunit: RC74_14140.
  3-Dehydro-L-gulonate => 3-Dehydro-L-gulonate 6-phosphate. 3-Dehydro-L-gulonate + ATP <=> 3-Dehydro-L-gulonate 6-phosphate + ADP (R07127, EC 2.7.1.53). Catalysed by L-xylulokinase: RC74_16455.
  L-Xylulose <=> L-Xylulose 5-phosphate. ATP + L-Xylulose <=> ADP + L-Xylulose 5-phosphate (R01901, EC 2.7.1.53). Catalysed by L-xylulokinase: RC74_16455.
  L-Xylulose <=> L-Lyxose (R01906, EC 5.3.1.-). Catalysed by L-rhamnose isomerase / sugar isomerase: RC74_01750.
